NAD(+) biosynthesis in Longilinea arvoryzae

Class: Cofactor biosynthesis. Proteins placed by automatic annotation (unreviewed entries).

Sub-pathway: deamido-NAD(+) from nicotinate D-ribonucleotide
Step 1 of 1: nicotinate-nucleotide adenylyltransferase (EC 2.7.7.18). Genes: nadD (LARV_02015, A0A0S7BFH0)
  nicotinate beta-D-ribonucleotide + ATP + H(+) = deamido-NAD(+) + diphosphate [RHEA:22860]

Sub-pathway: NAD(+) from deamido-NAD(+) (ammonia route)
Step 1 of 1: NAD(+) synthase (EC 6.3.1.5). Genes: LARV_03708 (A0A0K8MXD0), nadE (LARV_01201, A0A0S7B808), nadE (LARV_00593, A0A0S7BGK4)
  deamido-NAD(+) + NH4(+) + ATP = AMP + diphosphate + NAD(+) + H(+) [RHEA:21188]
